Protein modification > glycosylation > N-linked glycosylation > oligosaccharyl transferase (OST) complex > component HAP6
Capsicum annuum, MapMan bin assignment (PLAZA 5.0)

Identifier: 18.1.1.5.6
Parent bin: Protein modification > glycosylation > N-linked glycosylation > oligosaccharyl transferase (OST) complex

Genes assigned to this bin (2):
- CAN.G106.18
- CAN.G54.7
